Myo-inositol degradation into D-glucuronate in Aspergillus cristatus

Class: Polyol metabolism. Proteins placed by automatic annotation (unreviewed entries).

Sub-pathway: D-glucuronate from myo-inositol
Step 1 of 1: inositol oxygenase (EC 1.13.99.1). Genes: SI65_06555 (A0A1E3B9Z9)
  myo-inositol + O2 = D-glucuronate + H2O + H(+) [RHEA:23696]
